GMP biosynthesis in Crucibulum laeve

Class: Purine metabolism. Proteins placed by automatic annotation (unreviewed entries).

Sub-pathway: GMP from XMP (L-Gln route)
Step 1 of 1: GMP synthase (glutamine-hydrolyzing) (EC 6.3.5.2). Genes: BDQ12DRAFT_686411 (A0A5C3M6K1)
  XMP + L-glutamine + ATP + H2O = GMP + L-glutamate + AMP + diphosphate + 2 H(+) [RHEA:11680]
